Organism: Amycolatopsis balhimycina DSM 5908. Proteins placed by automatic annotation (unreviewed entries).

Sub-pathway: D-ribose 5-phosphate from beta-D-ribopyranose
Step 2 of 2: ribokinase (EC 2.7.1.15). Genes: rbsK (DMA12_38155, A0A428W1U0)
  D-ribose + ATP = D-ribose 5-phosphate + ADP + H(+) [RHEA:13697]

Pathway: D-ribose degradation (carbohydrate metabolism) in Amycolatopsis balhimycina DSM 5908.
